Valine, leucine, and isoleucine metabolism in Roseivivax roseus DSM 23042
Subsystem of EMBL GEMs Roseivivax roseus DSM 23042, a genome-scale metabolic model of Roseivivax roseus DSM 23042. It holds 15 reactions and 20 genes.
The model file names no subsystems; reactions are grouped by the subsystem or pathway that their identifiers have in BiGG, VMH, KEGG or MetaCyc, so a group may be only a fragment of its pathway.

reaction | equation | compartment | EC | gene rule | PMID
Acetolactate synthase | H+ + 2 Pyruvate => (S)-2-Acetolactate + CO2 | cytosol | 2.2.1.6 | WP_092693861.1 or (WP_092692006.1 and WP_092692009.1) | -
Ketol-acid reductoisomerase (2,3-dihydroxy-3-methylbutanoate) | (R)-2,3-Dihydroxy-3-methylbutanoate + NADP+ <=> (S)-2-Acetolactate + H+ + NADPH | cytosol | 1.1.1.86 | WP_092695493.1 | -
Dihydroxy-acid dehydratase (2,3-dihydroxy-3-methylbutanoate) | (R)-2,3-Dihydroxy-3-methylbutanoate => 3-Methyl-2-oxobutanoate + H2O | cytosol | 4.2.1.9 | WP_092686933.1 or WP_092693112.1 or WP_092695017.1 or WP_092695045.1 | -
2-isopropylmalate synthase | 3-Methyl-2-oxobutanoate + Acetyl-CoA + H2O => 3-Carboxy-3-hydroxy-4-methylpentanoate + CoA + H+ | cytosol | 2.3.3.13 | WP_092689245.1 or WP_092691717.1 | -
2-isopropylmalate hydratase | 2-Isopropylmaleate + H2O <=> 3-Carboxy-3-hydroxy-4-methylpentanoate | cytosol | 4.2.1.33 | WP_092692886.1 or (WP_092692886.1 and WP_092692891.1) | -
Valine transaminase | 2-Oxoglutarate + L-Valine <=> 3-Methyl-2-oxobutanoate + L-Glutamate | cytosol | 2.6.1.6 | WP_092689913.1 or WP_092693430.1 | -
Isoleucine transaminase | 2-Oxoglutarate + L-Isoleucine <=> (S)-3-Methyl-2-oxopentanoate + L-Glutamate | cytosol | 2.6.1.42 | WP_092689913.1 or WP_092693430.1 | -
Leucine transaminase (irreversible) | 4-Methyl-2-oxopentanoate + L-Glutamate => 2-Oxoglutarate + L-Leucine | cytosol | 2.6.1.67 | WP_092689913.1 or WP_092693430.1 or WP_092695069.1 | -
3-isopropylmalate dehydrogenase | 3-Carboxy-2-hydroxy-4-methylpentanoate + NAD+ => 3-Carboxy-4-methyl-2-oxopentanoate + H+ + NADH | cytosol | 1.1.1.85 | WP_092692900.1 | -
2-Oxo-4-methyl-3-carboxypentanoate decarboxylation | 3-Carboxy-4-methyl-2-oxopentanoate + H+ => 4-Methyl-2-oxopentanoate + CO2 | cytosol | 1.1.1.85 | none (spontaneous) | -
3-isopropylmalate dehydratase | 3-Carboxy-2-hydroxy-4-methylpentanoate <=> 2-Isopropylmaleate + H2O | cytosol | 4.2.1.33 | WP_092692886.1 or (WP_092692886.1 and WP_092692891.1) | -
L-threonine deaminase | L-Threonine => 2-Oxobutanoate + Ammonium | cytosol | 4.3.1.19 | WP_092688956.1 or WP_092693242.1 or WP_092695433.1 or WP_092696378.1 | -
2-aceto-2-hydroxybutanoate synthase | 2-Oxobutanoate + H+ + Pyruvate => (S)-2-Aceto-2-hydroxybutanoate + CO2 | cytosol | 2.2.1.6 | WP_092692006.1 and WP_092692009.1 | -
Ketol-acid reductoisomerase (2-Acetolactate) | (S)-2-Aceto-2-hydroxybutanoate + H+ + NADPH <=> (R)-2,3-Dihydroxy-3-methylpentanoate + NADP+ | cytosol | 1.1.1.86 | WP_092695493.1 | -
Dihydroxy-acid dehydratase (2,3-dihydroxy-3-methylpentanoate) | (R)-2,3-Dihydroxy-3-methylpentanoate => (S)-3-Methyl-2-oxopentanoate + H2O | cytosol | 4.2.1.9 | WP_092686933.1 or WP_092693112.1 or WP_092695017.1 or WP_092695045.1 | -